Arginine and proline metabolism - Candida orthopsilosis
KEGG pathway cot00330
Organism: Candida orthopsilosis (Eukaryotes > Fungi > Ascomycetes > Pichiomycetes)
The steps and any description are KEGG's general ones. This genome's genes are matched to them by orthology.
Class: Metabolism > Amino acid metabolism

Proline metabolism (module M00972, complete in this genome):
(1) L-Ornithine <=> L-Glutamate 5-semialdehyde. L-Ornithine + 2-Oxoglutarate <=> L-Glutamate 5-semialdehyde + L-Glutamate (R00667, EC 2.6.1.13). Catalysed by ornithine--oxo-acid transaminase: CORT_0E02750.
(2) L-Glutamate 5-semialdehyde <=> (S)-1-Pyrroline-5-carboxylate. L-Glutamate 5-semialdehyde <=> (S)-1-Pyrroline-5-carboxylate + H2O (R03314). Non-enzymatic.
(3) (S)-1-Pyrroline-5-carboxylate <=> L-Proline. L-Proline + NAD+ <=> (S)-1-Pyrroline-5-carboxylate + NADH + H+ (R01248, EC 1.5.1.2). Catalysed by pyrroline-5-carboxylate reductase: CORT_0E02250. Alternatively: L-Proline + NADP+ <=> (S)-1-Pyrroline-5-carboxylate + NADPH + H+ (R01251, EC 1.5.1.2). Catalysed by pyrroline-5-carboxylate reductase: CORT_0E02250.
(4) L-Proline => (S)-1-Pyrroline-5-carboxylate. L-Proline + Quinone <=> (S)-1-Pyrroline-5-carboxylate + Hydroquinone (R01253, EC 1.5.5.2). Catalysed by proline dehydrogenase: CORT_0F01320.

Proline biosynthesis, glutamate => proline (module M00015, complete in this genome):
(1) L-Glutamate => L-Glutamyl 5-phosphate. ATP + L-Glutamate <=> ADP + L-Glutamyl 5-phosphate (R00239, EC 2.7.2.11). Catalysed by glutamate 5-kinase: CORT_0D00290.
(2) L-Glutamyl 5-phosphate => L-Glutamate 5-semialdehyde. L-Glutamate 5-semialdehyde + Orthophosphate + NADP+ <=> L-Glutamyl 5-phosphate + NADPH + H+ (R03313, EC 1.2.1.41). Catalysed by glutamate-5-semialdehyde dehydrogenase: CORT_0C00190.
(3) L-Glutamate 5-semialdehyde <=> (S)-1-Pyrroline-5-carboxylate. L-Glutamate 5-semialdehyde <=> (S)-1-Pyrroline-5-carboxylate + H2O (R03314). Non-enzymatic.
(4) (S)-1-Pyrroline-5-carboxylate <=> L-Proline. Reaction R01251 (CORT_0E02250), as in step 3 of module M00972.

Polyamine biosynthesis, arginine => ornithine => putrescine (module M00134, complete in this genome):
(1) L-Arginine => L-Ornithine. L-Arginine + H2O <=> L-Ornithine + Urea (R00551, EC 3.5.3.1). Catalysed by arginase: CORT_0F00920.
(2) L-Ornithine => Putrescine. L-Ornithine <=> Putrescine + CO2 (R00670, EC 4.1.1.17). Catalysed by ornithine decarboxylase: CORT_0B11320.

Polyamine biosynthesis, arginine => agmatine => putrescine => spermidine (module M00133, partly present):
(1) L-Arginine => Agmatine. Reaction R00566. No gene is listed for this step.
(2) Agmatine => Putrescine. Reaction R01157. No gene is listed for this step.
(3) New starting compound: S-Adenosyl-L-methionine => S-Adenosylmethioninamine. S-Adenosyl-L-methionine + H+ <=> S-Adenosylmethioninamine + CO2 (R00178, EC 4.1.1.50). Catalysed by S-adenosylmethionine decarboxylase: CORT_0E06110.
(4) S-Adenosylmethioninamine + Putrescine => Spermidine. S-Adenosylmethioninamine + Putrescine <=> 5'-Methylthioadenosine + Spermidine (R01920, EC 2.5.1.16). Catalysed by spermidine synthase: CORT_0C06150.

Further reactions:
- N4-Acetylaminobutanal => 4-Acetamidobutanoate. N4-Acetylaminobutanal + NAD+ + H2O <=> 4-Acetamidobutanoate + NADH + H+ (R05050, EC 1.2.1.3). Catalysed by aldehyde dehydrogenase (NAD+): CORT_0A11550, CORT_0B10550, CORT_0D04080, CORT_0G03110.
- L-Glutamate 5-semialdehyde => L-Glutamate. L-Glutamate 5-semialdehyde + NADP+ + H2O <=> L-Glutamate + NADPH + H+ (R13148, EC 1.2.1.88). Catalysed by 1-pyrroline-5-carboxylate dehydrogenase: CORT_0F01570.
- 4-Guanidinobutanamide => 4-Guanidinobutanoate. 4-Guanidinobutanamide + H2O <=> 4-Guanidinobutanoate + Ammonia (R03180, EC 3.5.1.4). Catalysed by amidase: CORT_0E03980, CORT_0G03750, CORT_0G03760, CORT_0G03770.
- 4-Aminobutyraldehyde => 4-Aminobutanoate. 4-Aminobutyraldehyde + NADP+ + H2O <=> 4-Aminobutanoate + NADPH + H+ (R01986, EC 1.2.1.3). Catalysed by aldehyde dehydrogenase (NAD+): CORT_0A11550, CORT_0B10550, CORT_0D04080, CORT_0G03110.
- 4-Aminobutyraldehyde => 4-Aminobutanoate. 4-Aminobutyraldehyde + NAD+ + H2O <=> 4-Aminobutanoate + NADH + H+ (R02549, EC 1.2.1.3). Catalysed by aldehyde dehydrogenase (NAD+): CORT_0A11550, CORT_0B10550, CORT_0D04080, CORT_0G03110.
- S-Adenosylmethioninamine + Spermidine => Spermine. S-Adenosylmethioninamine + Spermidine <=> 5'-Methylthioadenosine + Spermine (R02869, EC 2.5.1.22). Catalysed by spermine synthase: CORT_0D02780.
- Spermine => Spermidine. Spermine + Oxygen + H2O <=> Spermidine + 3-Aminopropanal + Hydrogen peroxide (R09076, EC 1.5.3.17). Catalysed by polyamine oxidase: CORT_0G01470, CORT_0G01480.
- Spermidine => Putrescine. Spermidine + Oxygen + H2O <=> Putrescine + 3-Aminopropanal + Hydrogen peroxide (R09077, EC 1.5.3.17). Catalysed by polyamine oxidase: CORT_0G01470, CORT_0G01480.
- Creatinine => N-Methylhydantoin. Creatinine + H2O <=> N-Methylhydantoin + Ammonia (R02922, EC 3.5.4.21). Catalysed by cytosine/creatinine deaminase: CORT_0F03800.
- L-Glutamate 5-semialdehyde => L-Glutamate. L-Glutamate 5-semialdehyde + NAD+ + H2O <=> L-Glutamate + NADH + H+ (R00245, EC 1.2.1.88). Catalysed by 1-pyrroline-5-carboxylate dehydrogenase: CORT_0F01570.
- (S)-1-Pyrroline-5-carboxylate => L-Glutamate. (S)-1-Pyrroline-5-carboxylate + NAD+ + 2 H2O <=> L-Glutamate + NADH + H+ (R00707, EC 1.2.1.88). Catalysed by 1-pyrroline-5-carboxylate dehydrogenase: CORT_0F01570.
- L-1-Pyrroline-3-hydroxy-5-carboxylate => Hydroxyproline. Hydroxyproline + NAD+ <=> L-1-Pyrroline-3-hydroxy-5-carboxylate + NADH + H+ (R03291, EC 1.5.1.2). Catalysed by pyrroline-5-carboxylate reductase: CORT_0E02250.
- L-1-Pyrroline-3-hydroxy-5-carboxylate => Hydroxyproline. Hydroxyproline + NADP+ <=> L-1-Pyrroline-3-hydroxy-5-carboxylate + NADPH + H+ (R03293, EC 1.5.1.2). Catalysed by pyrroline-5-carboxylate reductase: CORT_0E02250.
- L-4-Hydroxyglutamate semialdehyde => L-erythro-4-Hydroxyglutamate. L-erythro-4-Hydroxyglutamate + NADH + H+ <=> L-4-Hydroxyglutamate semialdehyde + NAD+ + H2O (R05051, EC 1.2.1.88). Catalysed by 1-pyrroline-5-carboxylate dehydrogenase: CORT_0F01570.
- L-erythro-4-Hydroxyglutamate => (4R)-4-Hydroxy-2-oxoglutarate. L-erythro-4-Hydroxyglutamate + 2-Oxoglutarate <=> (4R)-4-Hydroxy-2-oxoglutarate + L-Glutamate (R05052, EC 2.6.1.1). Catalysed by aspartate aminotransferase, cytoplasmic: CORT_0E00470, CORT_0G02000; aspartate aminotransferase, mitochondrial: CORT_0A05860.
- L-1-Pyrroline-3-hydroxy-5-carboxylate => L-erythro-4-Hydroxyglutamate. L-1-Pyrroline-3-hydroxy-5-carboxylate + NAD+ + 2 H2O <=> L-erythro-4-Hydroxyglutamate + NADH + H+ (R04444, EC 1.2.1.88). Catalysed by 1-pyrroline-5-carboxylate dehydrogenase: CORT_0F01570.
- L-1-Pyrroline-3-hydroxy-5-carboxylate => L-erythro-4-Hydroxyglutamate. L-1-Pyrroline-3-hydroxy-5-carboxylate + NADP+ + 2 H2O <=> L-erythro-4-Hydroxyglutamate + NADPH + H+ (R04445, EC 1.2.1.88). Catalysed by 1-pyrroline-5-carboxylate dehydrogenase: CORT_0F01570.
- D-Proline => 1-Pyrroline-2-carboxylate. D-Proline + Oxygen <=> 1-Pyrroline-2-carboxylate + Hydrogen peroxide (R02894, EC 1.4.3.3). Catalysed by D-amino-acid oxidase: CORT_0B10010, CORT_0E03480, CORT_0E04630, CORT_0E06250.

Other genes on the map:
- CORT_0C00790: Afp99 protein [K25365; EC 3.5.3.7, 3.5.3.10]
- CORT_0F03250: hypothetical protein [K25365; EC 3.5.3.7, 3.5.3.10]

Modules complete in this genome:
- Polyamine biosynthesis, arginine => ornithine => putrescine (M00134)
- Proline biosynthesis, glutamate => proline (M00015)
- Proline degradation, proline => glutamate (M00970)
- Proline metabolism (M00972)
